Organism: Chenopodium quinoa
Source: MapMan bin assignment (MapMan store resource 546)

Genes assigned to this bin (2):
- aur62036514-ra
- aur62037061-ra

MapMan bin: RNA biosynthesis > RNA polymerase II-dependent transcription > transcription initiation > SNAP snRNA transcription factor complex > component SNAPC4
Identifier: 15.3.3.7.3
Parent bin: RNA biosynthesis > RNA polymerase II-dependent transcription > transcription initiation > SNAP snRNA transcription factor complex
